Gut microbiome atlas model msp_0142: Nitrotoluene degradation
Organism: Blautia sp. CAG:52 & SG-772 & sp. 2789STDY5834917 (metagenomic species pangenome msp_0142)
3 reactions.
The model file names no subsystems; reactions are grouped by the subsystem or pathway that their identifiers have in BiGG, VMH, KEGG or MetaCyc, so a group may be only a fragment of its pathway.

1. rxn07804, EC 1.-.-.-
   2 NADPH + 2 H+ + Trinitrotoluene -> H2O + 2 NADP + 4-Hydroxylamino-2,6-dinitrotoluene  (cytosol)

2. rxn07807, EC 1.-.-.-
   2 NADH + 2 H+ + Trinitrotoluene -> H2O + 2 NAD + 4-Hydroxylamino-2,6-dinitrotoluene  (cytosol)

3. rxn07832, EC 1.-.-.-
   2 NADH + 2 H+ + Trinitrotoluene <-> H2O + 2 NAD + 2-Hydroxylamino-4,6-dinitrotoluene  (cytosol)